Organism: Paenibacillus xerothermodurans. Proteins placed by automatic annotation (unreviewed entries).

Sub-pathway: iminoaspartate from L-aspartate (oxidase route)
Step 1 of 1: L-aspartate oxidase (EC 1.4.3.16). Genes: nadB (CBW46_019850, A0A2W1N603)
  L-aspartate + O2 = iminosuccinate + H2O2 [RHEA:25876]

Sub-pathway: nicotinate D-ribonucleotide from nicotinate
Step 1 of 1: nicotinate phosphoribosyltransferase (EC 6.3.4.21). Genes: CBW46_012350 (A0A2W1P0F3)
  5-phospho-alpha-D-ribose 1-diphosphate + nicotinate + ATP + H2O = nicotinate beta-D-ribonucleotide + ADP + phosphate + diphosphate [RHEA:36163]

Sub-pathway: quinolinate from iminoaspartate
Step 1 of 1: quinolinate synthase (EC 2.5.1.72). Genes: nadA (CBW46_019845, A0A2W1NJJ9)
  iminosuccinate + dihydroxyacetone phosphate = quinolinate + phosphate + 2 H2O + H(+) [RHEA:25888]

Sub-pathway: nicotinate D-ribonucleotide from quinolinate
Step 1 of 1: nicotinate-nucleotide diphosphorylase (carboxylating) (EC 2.4.2.19). Genes: nadC (CBW46_019855, A0A2W1NI44)
  nicotinate beta-D-ribonucleotide + CO2 + diphosphate = quinolinate + 5-phospho-alpha-D-ribose 1-diphosphate + 2 H(+) [RHEA:12733]

Sub-pathway: deamido-NAD(+) from nicotinate D-ribonucleotide
Step 1 of 1: nicotinate-nucleotide adenylyltransferase (EC 2.7.7.18). Genes: nadD (CBW46_003055, A0A2W1P760)
  nicotinate beta-D-ribonucleotide + ATP + H(+) = deamido-NAD(+) + diphosphate [RHEA:22860]

Sub-pathway: NAD(+) from deamido-NAD(+) (ammonia route)
Step 1 of 1: NAD(+) synthase (EC 6.3.1.5). Genes: nadE (CBW46_016515, A0A2W1NVN5)
  deamido-NAD(+) + NH4(+) + ATP = AMP + diphosphate + NAD(+) + H(+) [RHEA:21188]

Pathway: NAD(+) biosynthesis (cofactor biosynthesis) in Paenibacillus xerothermodurans.
